Bacterial secretion system - Pluralibacter gergoviae
KEGG pathway pge03070
Organism: Pluralibacter gergoviae (Prokaryotes > Bacteria > Enterobacteria > Pluralibacter)
Genes are placed on KEGG's reference pathway by orthology. The organism may not use every step.
Class: Environmental Information Processing > Membrane transport

[Genes]
- LG71_07600: hypothetical protein [K12340]
- secD (LG71_23290): preprotein translocase subunit SecD [K03072]
- LG71_23285: preprotein translocase subunit SecF [K03074]
- secE (LG71_01910): preprotein translocase subunit SecE [K03073]
- secG (LG71_01085): preprotein translocase subunit SecG [K03075]
- secY (LG71_02565): preprotein translocase subunit SecY [K03076]
- yajC (LG71_23295): preprotein translocase subunit YajC [K03210]
- LG71_04165: membrane protein insertase YidC [K03217]
- secA (LG71_24595): preprotein translocase subunit SecA [K03070; EC 7.4.2.8]
- LG71_24600: SecA regulator SecM [K13301]
- LG71_01735: signal recognition particle-docking protein FtsY [K03110]
- LG71_02270: preprotein translocase subunit SecB [K03071]
- LG71_10390: signal recognition particle protein [K03106; EC 3.6.5.4]
- LG71_05160: preprotein translocase subunit TatA [K03116]
- LG71_05165: sec-independent translocase [K03117]
- LG71_05170: twin-arginine protein translocation system subunit TatC [K03118]
- tatE (LG71_21790): preprotein translocase subunit SecE [K03425]
- LG71_05740: type IV secretion protein Rhs [K11904]
- LG71_17330: ImpA family type VI secretion-associated protein [K11904]
- LG71_05685: hypothetical protein [K11903]
- LG71_07980: hypothetical protein [K11903]
- LG71_15825: Hcp family T6SS protein CtsH1 [K11903]
- LG71_20795: Hcp1 family type VI secretion system effector [K11903]
- LG71_20985: Hcp family T6SS protein CtsH1 [K11903]
- LG71_22200: Hcp1 family type VI secretion system effector [K11903]
- LG71_22685: Hcp family T6SS protein CtsH1 [K11903]
- LG71_18785: hypothetical protein [K11903]
- LG71_05630: Type VI secretion lipoprotein/VasD [K11906]
- LG71_07940: type VI secretion protein [K11906]
- LG71_15910: type VI secretion protein [K11906]
- LG71_22625: type VI secretion protein [K11906]
- LG71_05645: type VI secretion system protein ImpL [K11891]
- LG71_07905: type VI secretion protein IcmF [K11891]
- LG71_05640: hypothetical protein [K11892]
- LG71_07930: type IV secretion protein DotU [K11892]
- LG71_15815: hypothetical protein [K11892]
- LG71_22695: type VI secretion system protein ImpK [K11892]
- LG71_05730: ClpV1 family T6SS ATPase [K11907]
- LG71_07925: ClpV1 family T6SS ATPase [K11907]
- LG71_15830: ClpV1 family T6SS ATPase [K11907]
- LG71_22680: ClpV1 family T6SS ATPase [K11907]
